Purine nucleoside salvage in Rhodoluna lacicola

Class: Purine metabolism. Proteins placed by automatic annotation (unreviewed entries).

Member: purine-nucleoside phosphorylase (EC 2.4.2.1). Genes: Rhola_00011410 (A0A060JP09)
  a purine 2'-deoxy-D-ribonucleoside + phosphate = a purine nucleobase + 2-deoxy-alpha-D-ribose 1-phosphate [RHEA:36431]
